Clusters of the STRING functional association network
Organism: Ooceraea biroi
Each line gives the genes, then the name.

DMN91_012371 (DNA/RNA-binding protein KIN17); X777_14290 (Methyltransferase-like protein); DMN91_009575 (Histidine protein methyltransferase 1-like protein); X777_07142 (Protein-lysine N-methyltransferase X777_07142); DMN91_004768 (Uncharacterized protein); DMN91_006241 (Methyltransferase-like protein) -> Lysine methyltransferase, and Regulation of proton transport
X777_15672 (Octopamine receptor beta-3R); X777_14058 (Cardioacceleratory peptide receptor); X777_13729 (Octopamine receptor); X777_13740 (Thyrotropin-releasing hormone receptor); X777_12424 (Transient receptor potential protein); X777_14059 (Uncharacterized protein); X777_12727 (Opsin, blue-sensitive); X777_11883 (Green-sensitive opsin); X777_12113 (Triple functional domain protein); X777_12647 (Alpha-1B adrenergic receptor); X777_10471 (Phosrestin-2); DMN91_003159 (Neuromedin-U receptor); X777_10987 (Transient-receptor-potential-like protein); DMN91_002380 (Guanine nucleotide-binding protein G(S) subunit alpha); X777_09681 (Orexin receptor type); X777_09265 (Guanine nucleotide-binding protein G(O) subunit alpha); DMN91_009685 (Guanine nucleotide-binding protein subunit beta-5); X777_08072 (Dopamine receptor); X777_07161 (Regulator of G-protein signaling); X777_05896 (5-hydroxytryptamine receptor); DMN91_008266 (Guanine nucleotide-binding protein G(I) subunit alpha); DMN91_012185 (Regulator of G-protein signaling); X777_04935 (Phosducin-like protein); DMN91_007582 (D(2) dopamine receptor A); X777_05101 (Beta-arrestin-1); DMN91_000047 (Guanine nucleotide-binding protein subunit gamma); X777_06079 (Synembryn-A); X777_03867 (Alpha-2C adrenergic receptor); X777_05099 (5-hydroxytryptamine receptor 2A); X777_03970 (Uncharacterized protein); X777_03971 (Neuropeptide FF receptor); X777_02925 (Somatostatin receptor type); X777_02330 (Rhodopsin); X777_01718 (Dopamine D2-like receptor); DMN91_010094 (Opsin, ultraviolet-sensitive); DMN91_009157 (Diuretic hormone receptor); DMN91_003351 (Odorant receptor); X777_02090 (Odorant receptor); DMN91_002997 (Odorant receptor); X777_02088 (Odorant receptor); DMN91_002854 (Odorant receptor); X777_02089 (Odorant receptor); DMN91_002855 (Odorant receptor); DMN91_003352 (Odorant receptor); X777_15762 (Arrestin-like protein); X777_16223 (Neuropeptide Y receptor type); DMN91_000022 (Thyrotropin-releasing hormone receptor); DMN91_007792 (Guanine nucleotide-binding protein subunit beta-2); DMN91_011261 (Neuropeptide Y receptor type); X777_16230 (Thyrotropin-releasing hormone receptor); X777_12057 (G_PROTEIN_RECEP_F1_2 domain-containing protein); X777_07331 (Regulator of G-protein signaling); X777_09404 (Guanine nucleotide-binding protein G(Q) subunit alpha); X777_06744 (Uncharacterized protein); X777_07817 (Guanine nucleotide-binding protein G(I)/G(S)/G(T) subunit beta-1); DMN91_007617 (Uncharacterized protein); X777_07460 (Allatostatin-A receptor); X777_07623 (G protein-coupled receptor kinase); DMN91_001896 (Phosrestin-2); X777_07438 (Dopamine receptor) -> Class A/1 (Rhodopsin-like receptors), and GTPase complex
X777_15672 (Octopamine receptor beta-3R); X777_14058 (Cardioacceleratory peptide receptor); X777_13729 (Octopamine receptor); X777_13740 (Thyrotropin-releasing hormone receptor); X777_12424 (Transient receptor potential protein); X777_14059 (Uncharacterized protein); X777_12727 (Opsin, blue-sensitive); X777_11883 (Green-sensitive opsin); X777_12113 (Triple functional domain protein); X777_12647 (Alpha-1B adrenergic receptor); X777_10471 (Phosrestin-2); DMN91_003159 (Neuromedin-U receptor); X777_10987 (Transient-receptor-potential-like protein); DMN91_002380 (Guanine nucleotide-binding protein G(S) subunit alpha); X777_09681 (Orexin receptor type); X777_09265 (Guanine nucleotide-binding protein G(O) subunit alpha); DMN91_009685 (Guanine nucleotide-binding protein subunit beta-5); X777_08072 (Dopamine receptor); X777_07161 (Regulator of G-protein signaling); X777_05896 (5-hydroxytryptamine receptor); DMN91_008266 (Guanine nucleotide-binding protein G(I) subunit alpha); DMN91_012185 (Regulator of G-protein signaling); X777_04935 (Phosducin-like protein); DMN91_007582 (D(2) dopamine receptor A); X777_05101 (Beta-arrestin-1); DMN91_000047 (Guanine nucleotide-binding protein subunit gamma); X777_06079 (Synembryn-A); X777_03867 (Alpha-2C adrenergic receptor); X777_05099 (5-hydroxytryptamine receptor 2A); X777_03970 (Uncharacterized protein); X777_03971 (Neuropeptide FF receptor); X777_02925 (Somatostatin receptor type); X777_02330 (Rhodopsin); X777_01718 (Dopamine D2-like receptor); DMN91_010094 (Opsin, ultraviolet-sensitive); DMN91_009157 (Diuretic hormone receptor); DMN91_002997 (Odorant receptor); DMN91_002854 (Odorant receptor); DMN91_002855 (Odorant receptor); X777_15762 (Arrestin-like protein); X777_16223 (Neuropeptide Y receptor type); DMN91_000022 (Thyrotropin-releasing hormone receptor); DMN91_007792 (Guanine nucleotide-binding protein subunit beta-2); DMN91_011261 (Neuropeptide Y receptor type); X777_16230 (Thyrotropin-releasing hormone receptor); X777_12057 (G_PROTEIN_RECEP_F1_2 domain-containing protein); X777_07331 (Regulator of G-protein signaling); X777_09404 (Guanine nucleotide-binding protein G(Q) subunit alpha); X777_06744 (Uncharacterized protein); X777_07817 (Guanine nucleotide-binding protein G(I)/G(S)/G(T) subunit beta-1); DMN91_007617 (Uncharacterized protein); X777_07460 (Allatostatin-A receptor); X777_07623 (G protein-coupled receptor kinase); DMN91_001896 (Phosrestin-2); X777_07438 (Dopamine receptor) -> Class A/1 (Rhodopsin-like receptors), and GTPase complex
X777_14058 (Cardioacceleratory peptide receptor); X777_13729 (Octopamine receptor); X777_13740 (Thyrotropin-releasing hormone receptor); X777_12424 (Transient receptor potential protein); X777_14059 (Uncharacterized protein); X777_12727 (Opsin, blue-sensitive); X777_11883 (Green-sensitive opsin); X777_12113 (Triple functional domain protein); X777_12647 (Alpha-1B adrenergic receptor); X777_10471 (Phosrestin-2); DMN91_003159 (Neuromedin-U receptor); X777_10987 (Transient-receptor-potential-like protein); DMN91_002380 (Guanine nucleotide-binding protein G(S) subunit alpha); X777_09681 (Orexin receptor type); X777_09265 (Guanine nucleotide-binding protein G(O) subunit alpha); DMN91_009685 (Guanine nucleotide-binding protein subunit beta-5); X777_08072 (Dopamine receptor); X777_07161 (Regulator of G-protein signaling); X777_05896 (5-hydroxytryptamine receptor); DMN91_008266 (Guanine nucleotide-binding protein G(I) subunit alpha); DMN91_012185 (Regulator of G-protein signaling); X777_04935 (Phosducin-like protein); DMN91_007582 (D(2) dopamine receptor A); X777_05101 (Beta-arrestin-1); DMN91_000047 (Guanine nucleotide-binding protein subunit gamma); X777_06079 (Synembryn-A); X777_03867 (Alpha-2C adrenergic receptor); X777_05099 (5-hydroxytryptamine receptor 2A); X777_03970 (Uncharacterized protein); X777_03971 (Neuropeptide FF receptor); X777_02925 (Somatostatin receptor type); X777_02330 (Rhodopsin); X777_01718 (Dopamine D2-like receptor); DMN91_010094 (Opsin, ultraviolet-sensitive); DMN91_009157 (Diuretic hormone receptor); X777_15762 (Arrestin-like protein); DMN91_000022 (Thyrotropin-releasing hormone receptor); DMN91_007792 (Guanine nucleotide-binding protein subunit beta-2); DMN91_011261 (Neuropeptide Y receptor type); X777_16230 (Thyrotropin-releasing hormone receptor); X777_12057 (G_PROTEIN_RECEP_F1_2 domain-containing protein); X777_07331 (Regulator of G-protein signaling); X777_09404 (Guanine nucleotide-binding protein G(Q) subunit alpha); X777_06744 (Uncharacterized protein); X777_07817 (Guanine nucleotide-binding protein G(I)/G(S)/G(T) subunit beta-1); DMN91_007617 (Uncharacterized protein); X777_07460 (Allatostatin-A receptor); X777_07623 (G protein-coupled receptor kinase); DMN91_001896 (Phosrestin-2); X777_07438 (Dopamine receptor) -> Class A/1 (Rhodopsin-like receptors), and GTPase complex
X777_14058 (Cardioacceleratory peptide receptor); X777_13729 (Octopamine receptor); X777_13740 (Thyrotropin-releasing hormone receptor); X777_14059 (Uncharacterized protein); X777_11883 (Green-sensitive opsin); X777_12113 (Triple functional domain protein); X777_12647 (Alpha-1B adrenergic receptor); X777_10471 (Phosrestin-2); DMN91_003159 (Neuromedin-U receptor); DMN91_002380 (Guanine nucleotide-binding protein G(S) subunit alpha); X777_09681 (Orexin receptor type); X777_09265 (Guanine nucleotide-binding protein G(O) subunit alpha); DMN91_009685 (Guanine nucleotide-binding protein subunit beta-5); X777_08072 (Dopamine receptor); X777_07161 (Regulator of G-protein signaling); X777_05896 (5-hydroxytryptamine receptor); DMN91_008266 (Guanine nucleotide-binding protein G(I) subunit alpha); DMN91_012185 (Regulator of G-protein signaling); X777_04935 (Phosducin-like protein); DMN91_007582 (D(2) dopamine receptor A); X777_05101 (Beta-arrestin-1); DMN91_000047 (Guanine nucleotide-binding protein subunit gamma); X777_06079 (Synembryn-A); X777_03867 (Alpha-2C adrenergic receptor); X777_05099 (5-hydroxytryptamine receptor 2A); X777_03970 (Uncharacterized protein); X777_03971 (Neuropeptide FF receptor); X777_02925 (Somatostatin receptor type); X777_01718 (Dopamine D2-like receptor); DMN91_009157 (Diuretic hormone receptor); DMN91_000022 (Thyrotropin-releasing hormone receptor); DMN91_007792 (Guanine nucleotide-binding protein subunit beta-2); DMN91_011261 (Neuropeptide Y receptor type); X777_16230 (Thyrotropin-releasing hormone receptor); X777_12057 (G_PROTEIN_RECEP_F1_2 domain-containing protein); X777_07331 (Regulator of G-protein signaling); X777_09404 (Guanine nucleotide-binding protein G(Q) subunit alpha); X777_07817 (Guanine nucleotide-binding protein G(I)/G(S)/G(T) subunit beta-1); DMN91_007617 (Uncharacterized protein); X777_07460 (Allatostatin-A receptor); X777_07623 (G protein-coupled receptor kinase); X777_07438 (Dopamine receptor) -> Class A/1 (Rhodopsin-like receptors), and GTPase complex
X777_14058 (Cardioacceleratory peptide receptor); X777_14059 (Uncharacterized protein); X777_12113 (Triple functional domain protein); X777_10471 (Phosrestin-2); DMN91_002380 (Guanine nucleotide-binding protein G(S) subunit alpha); X777_09681 (Orexin receptor type); X777_09265 (Guanine nucleotide-binding protein G(O) subunit alpha); DMN91_009685 (Guanine nucleotide-binding protein subunit beta-5); X777_08072 (Dopamine receptor); X777_07161 (Regulator of G-protein signaling); X777_05896 (5-hydroxytryptamine receptor); DMN91_008266 (Guanine nucleotide-binding protein G(I) subunit alpha); DMN91_012185 (Regulator of G-protein signaling); X777_04935 (Phosducin-like protein); DMN91_007582 (D(2) dopamine receptor A); X777_05101 (Beta-arrestin-1); DMN91_000047 (Guanine nucleotide-binding protein subunit gamma); X777_06079 (Synembryn-A); X777_05099 (5-hydroxytryptamine receptor 2A); X777_03970 (Uncharacterized protein); X777_03971 (Neuropeptide FF receptor); X777_01718 (Dopamine D2-like receptor); DMN91_009157 (Diuretic hormone receptor); DMN91_007792 (Guanine nucleotide-binding protein subunit beta-2); X777_12057 (G_PROTEIN_RECEP_F1_2 domain-containing protein); X777_07331 (Regulator of G-protein signaling); X777_09404 (Guanine nucleotide-binding protein G(Q) subunit alpha); X777_07817 (Guanine nucleotide-binding protein G(I)/G(S)/G(T) subunit beta-1); DMN91_007617 (Uncharacterized protein); X777_07623 (G protein-coupled receptor kinase); X777_07438 (Dopamine receptor) -> Mixed, incl. GTPase complex, and Peptide ligand-binding receptors
X777_12113 (Triple functional domain protein); X777_10471 (Phosrestin-2); DMN91_002380 (Guanine nucleotide-binding protein G(S) subunit alpha); X777_09681 (Orexin receptor type); X777_09265 (Guanine nucleotide-binding protein G(O) subunit alpha); DMN91_009685 (Guanine nucleotide-binding protein subunit beta-5); X777_08072 (Dopamine receptor); X777_07161 (Regulator of G-protein signaling); DMN91_008266 (Guanine nucleotide-binding protein G(I) subunit alpha); DMN91_012185 (Regulator of G-protein signaling); X777_04935 (Phosducin-like protein); X777_05101 (Beta-arrestin-1); DMN91_000047 (Guanine nucleotide-binding protein subunit gamma); X777_06079 (Synembryn-A); X777_03970 (Uncharacterized protein); X777_03971 (Neuropeptide FF receptor); X777_01718 (Dopamine D2-like receptor); DMN91_009157 (Diuretic hormone receptor); DMN91_007792 (Guanine nucleotide-binding protein subunit beta-2); X777_07331 (Regulator of G-protein signaling); X777_09404 (Guanine nucleotide-binding protein G(Q) subunit alpha); X777_07817 (Guanine nucleotide-binding protein G(I)/G(S)/G(T) subunit beta-1); X777_07623 (G protein-coupled receptor kinase); X777_07438 (Dopamine receptor) -> Mixed, incl. GTPase complex, and Regulator of G protein signalling domain
X777_12113 (Triple functional domain protein); DMN91_002380 (Guanine nucleotide-binding protein G(S) subunit alpha); X777_09265 (Guanine nucleotide-binding protein G(O) subunit alpha); DMN91_009685 (Guanine nucleotide-binding protein subunit beta-5); X777_08072 (Dopamine receptor); X777_07161 (Regulator of G-protein signaling); DMN91_008266 (Guanine nucleotide-binding protein G(I) subunit alpha); DMN91_012185 (Regulator of G-protein signaling); X777_04935 (Phosducin-like protein); DMN91_000047 (Guanine nucleotide-binding protein subunit gamma); X777_06079 (Synembryn-A); X777_01718 (Dopamine D2-like receptor); DMN91_009157 (Diuretic hormone receptor); DMN91_007792 (Guanine nucleotide-binding protein subunit beta-2); X777_07331 (Regulator of G-protein signaling); X777_09404 (Guanine nucleotide-binding protein G(Q) subunit alpha); X777_07817 (Guanine nucleotide-binding protein G(I)/G(S)/G(T) subunit beta-1); X777_07438 (Dopamine receptor) -> Mixed, incl. GTPase complex, and Dopamine neurotransmitter receptor activity
DMN91_002380 (Guanine nucleotide-binding protein G(S) subunit alpha); X777_09265 (Guanine nucleotide-binding protein G(O) subunit alpha); DMN91_009685 (Guanine nucleotide-binding protein subunit beta-5); X777_07161 (Regulator of G-protein signaling); DMN91_008266 (Guanine nucleotide-binding protein G(I) subunit alpha); DMN91_012185 (Regulator of G-protein signaling); X777_04935 (Phosducin-like protein); DMN91_000047 (Guanine nucleotide-binding protein subunit gamma); DMN91_009157 (Diuretic hormone receptor); DMN91_007792 (Guanine nucleotide-binding protein subunit beta-2); X777_07331 (Regulator of G-protein signaling); X777_07817 (Guanine nucleotide-binding protein G(I)/G(S)/G(T) subunit beta-1) -> GTPase complex, and Regulator of G protein signaling 6/7/9/11
X777_09265 (Guanine nucleotide-binding protein G(O) subunit alpha); DMN91_009685 (Guanine nucleotide-binding protein subunit beta-5); X777_07161 (Regulator of G-protein signaling); DMN91_008266 (Guanine nucleotide-binding protein G(I) subunit alpha); DMN91_012185 (Regulator of G-protein signaling); X777_07331 (Regulator of G-protein signaling); X777_07817 (Guanine nucleotide-binding protein G(I)/G(S)/G(T) subunit beta-1) -> GTPase complex, and Regulator of G protein signaling 6/7/9/11
X777_10471 (Phosrestin-2); X777_05101 (Beta-arrestin-1); X777_03970 (Uncharacterized protein); X777_03971 (Neuropeptide FF receptor); X777_07623 (G protein-coupled receptor kinase) -> Arrestin, and GPCR kinase
X777_13740 (Thyrotropin-releasing hormone receptor); X777_03867 (Alpha-2C adrenergic receptor); DMN91_000022 (Thyrotropin-releasing hormone receptor); DMN91_011261 (Neuropeptide Y receptor type); X777_16230 (Thyrotropin-releasing hormone receptor) -> Ecdysis-triggering hormone receptor activity, and Neuropeptide binding
X777_12424 (Transient receptor potential protein); X777_12727 (Opsin, blue-sensitive); X777_10987 (Transient-receptor-potential-like protein); X777_02330 (Rhodopsin); X777_15762 (Arrestin-like protein); X777_06744 (Uncharacterized protein); DMN91_001896 (Phosrestin-2) -> Detection of light stimulus involved in sensory perception, and Opsin binding
X777_00183 (Uncharacterized protein); X777_00581 (Testis-expressed sequence 10 protein-like protein); DMN91_003979 (Polynucleotide 5'-hydroxyl-kinase NOL9); X777_15493 (Uncharacterized protein); X777_11957 (CYTH domain-containing protein); X777_10579 (Proline-, glutamic acid-and leucine-rich protein); X777_09267 (Uncharacterized protein); X777_08957 (Protein LAS1); X777_05539 (Protein yellow); X777_00807 (Uncharacterized protein); X777_01294 (Uncharacterized protein); X777_02407 (Uncharacterized protein); DMN91_011182 (Uncharacterized protein); X777_13596 (Telomerase Cajal body protein); X777_08274 (Uncharacterized protein); X777_11981 (FAM194 domain-containing protein) -> Mixed, incl. MLL1 complex, and Major royal jelly protein
X777_16670 (Metabotropic glutamate receptor); X777_16562 (Metabotropic glutamate receptor); X777_13767 (Metabotropic glutamate receptor); X777_13766 (Uncharacterized protein); X777_11687 (Muscarinic acetylcholine receptor M1); X777_07033 (Gamma-aminobutyric acid type B receptor subunit); X777_07034 (Uncharacterized protein); X777_07240 (Uncharacterized protein); X777_07239 (Gamma-aminobutyric acid type B receptor subunit); DMN91_008143 (Tyramine receptor); X777_04447 (Metabotropic glutamate receptor); X777_04760 (Tachykinin-like peptides receptor 86C); X777_02132 (Metabotropic glutamate receptor); X777_02710 (Gamma-aminobutyric acid type B receptor subunit); X777_01462 (Metabotropic glutamate receptor); X777_16969 (MAP/microtubule affinity-regulating kinase); X777_11361 (Metabotropic glutamate receptor); X777_03432 (Muscarinic acetylcholine receptor DM1); X777_03431 (Uncharacterized protein); X777_07574 (Metabotropic glutamate receptor); X777_10084 (Metabotropic glutamate receptor) -> Class C/3 (Metabotropic glutamate/pheromone receptors), and Histamine receptors
X777_16670 (Metabotropic glutamate receptor); X777_13766 (Uncharacterized protein); X777_07033 (Gamma-aminobutyric acid type B receptor subunit); X777_07034 (Uncharacterized protein); X777_07240 (Uncharacterized protein); X777_07239 (Gamma-aminobutyric acid type B receptor subunit); X777_02132 (Metabotropic glutamate receptor); X777_02710 (Gamma-aminobutyric acid type B receptor subunit); X777_07574 (Metabotropic glutamate receptor); X777_10084 (Metabotropic glutamate receptor) -> GPCR family 3, C-terminal, and Class C/3 (Metabotropic glutamate/pheromone receptors)
X777_07033 (Gamma-aminobutyric acid type B receptor subunit); X777_07239 (Gamma-aminobutyric acid type B receptor subunit); X777_02132 (Metabotropic glutamate receptor); X777_02710 (Gamma-aminobutyric acid type B receptor subunit); X777_07574 (Metabotropic glutamate receptor) -> G protein-coupled receptor complex
X777_00183 (Uncharacterized protein); X777_00581 (Testis-expressed sequence 10 protein-like protein); DMN91_003979 (Polynucleotide 5'-hydroxyl-kinase NOL9); X777_11957 (CYTH domain-containing protein); X777_09267 (Uncharacterized protein); X777_08957 (Protein LAS1); X777_05539 (Protein yellow); X777_00807 (Uncharacterized protein); DMN91_011182 (Uncharacterized protein); X777_11981 (FAM194 domain-containing protein) -> Mixed, incl. Major royal jelly protein, and CYTH-like domain superfamily
X777_13767 (Metabotropic glutamate receptor); DMN91_008143 (Tyramine receptor); X777_04447 (Metabotropic glutamate receptor); X777_01462 (Metabotropic glutamate receptor); X777_11361 (Metabotropic glutamate receptor) -> GPCR, family 3, and Adrenaline,noradrenaline inhibits insulin secretion
X777_15389 (Secretin receptor); X777_06452 (Dipeptidyl peptidase); X777_06450 (Venom dipeptidyl peptidase); X777_03652 (Seprase); X777_03655 (DPPIV_N domain-containing protein); X777_04135 (PDF receptor); X777_03656 (Venom dipeptidyl peptidase); X777_03654 (Dipeptidyl peptidase); X777_00428 (Parathyroid hormone/parathyroid hormone-related peptide receptor); DMN91_003639 (Prune-like protein) -> Dipeptidylpeptidase IV, N-terminal domain, and Hormone receptor domain
X777_15389 (Secretin receptor); X777_03652 (Seprase); X777_03655 (DPPIV_N domain-containing protein); X777_03654 (Dipeptidyl peptidase); X777_00428 (Parathyroid hormone/parathyroid hormone-related peptide receptor) -> Dipeptidylpeptidase IV, N-terminal domain, and Hormone receptor domain
X777_00581 (Testis-expressed sequence 10 protein-like protein); DMN91_003979 (Polynucleotide 5'-hydroxyl-kinase NOL9); X777_08957 (Protein LAS1); X777_05539 (Protein yellow); X777_00807 (Uncharacterized protein) -> Mixed, incl. Polyribonucleotide 5-hydroxyl-kinase Clp1/Grc3, and Quinoprotein amine dehydrogenase, beta chain-like
X777_14464 (Lutropin-choriogonadotropic hormone receptor); X777_14167 (Neuropeptide FF receptor); X777_13152 (Tachykinins); DMN91_003631 (Allatostatins); X777_11025 (Gonadotropin-releasing hormone II receptor); DMN91_003602 (Gonadotropin-releasing hormone receptor); X777_09660 (Hypertrehalosaemic prohormone); DMN91_006691 (FMRFamide-related neuropeptides); DMN91_006692 (Uncharacterized protein); X777_09014 (Uncharacterized protein); X777_06488 (Uncharacterized protein); X777_04383 (Orcokinin peptides); X777_04385 (Uncharacterized protein); X777_02295 (Diuretic hormone); X777_00860 (Calcitonin gene-related peptide type 1 receptor); X777_14799 (Partner of bursicon); X777_00971 (Uncharacterized protein); X777_15719 (PBAN-type neuropeptides); X777_16966 (Diuretic hormone class); X777_14798 (Bursicon); X777_06970 (Eclosion hormone); DMN91_001898 (Uncharacterized protein) -> Hormone activity, and Protein-hormone receptor activity
X777_14464 (Lutropin-choriogonadotropic hormone receptor); X777_13152 (Tachykinins); DMN91_003631 (Allatostatins); X777_11025 (Gonadotropin-releasing hormone II receptor); DMN91_003602 (Gonadotropin-releasing hormone receptor); X777_09660 (Hypertrehalosaemic prohormone); X777_09014 (Uncharacterized protein); X777_06488 (Uncharacterized protein); X777_04383 (Orcokinin peptides); X777_02295 (Diuretic hormone); X777_00860 (Calcitonin gene-related peptide type 1 receptor); X777_14799 (Partner of bursicon); X777_15719 (PBAN-type neuropeptides); X777_16966 (Diuretic hormone class); X777_14798 (Bursicon); X777_06970 (Eclosion hormone); DMN91_001898 (Uncharacterized protein) -> Hormone activity, and Protein-hormone receptor activity
X777_13152 (Tachykinins); DMN91_003631 (Allatostatins); X777_06488 (Uncharacterized protein); X777_02295 (Diuretic hormone); X777_00860 (Calcitonin gene-related peptide type 1 receptor); X777_16966 (Diuretic hormone class); DMN91_001898 (Uncharacterized protein) -> Hormone activity, and Calcitonin-like ligand receptors
X777_14464 (Lutropin-choriogonadotropic hormone receptor); X777_09014 (Uncharacterized protein); X777_14799 (Partner of bursicon); X777_14798 (Bursicon); X777_06970 (Eclosion hormone) -> Ecdysis-triggering hormone activity, and DAN domain
X777_17012 (Octopamine receptor beta-3R); X777_12918 (Uncharacterized protein); X777_10957 (Platelet-derived growth factor subunit B); X777_04827 (NRF domain-containing protein); X777_00329 (F-box domain-containing protein) -> Mixed, incl. Platelet-derived and vascular endothelial growth factors (PDGF, VEGF) family, and F-box-like
X777_00544 (Inositol 1,4,5-trisphosphate receptor); X777_14465 (Stromal interaction molecule-like protein); X777_14179 (Short transient receptor potential channel); X777_10320 (Transient receptor potential cation channel subfamily V member); X777_08582 (Transient receptor potential channel pyrexia); DMN91_007394 (Nuclear factor of activated T-cells); X777_03519 (Transient receptor potential cation channel subfamily V member); DMN91_001976 (Mucolipin-3); X777_02728 (Calcium release-activated calcium channel protein); X777_00829 (Calcium release-activated calcium channel protein); X777_14858 (Transient receptor potential cation channel); X777_04602 (Ankyrin-1) -> Mixed, incl. Calcium ion transmembrane import into cytosol, and Orai superfamily
X777_10320 (Transient receptor potential cation channel subfamily V member); X777_08582 (Transient receptor potential channel pyrexia); X777_03519 (Transient receptor potential cation channel subfamily V member); DMN91_001976 (Mucolipin-3); X777_14858 (Transient receptor potential cation channel) -> Transient receptor potential cation channel subfamily V, and Thermoception
